Organism: Bacillus smithii 7_3_47FAA. Proteins placed by automatic annotation (unreviewed entries).

Member: ribonucleoside-diphosphate reductase (EC 1.17.4.1). Genes: HMPREF1015_02900 (G9QL90), HMPREF1015_02901 (G9QL91)
  a 2'-deoxyribonucleoside 5'-diphosphate + [thioredoxin]-disulfide + H2O = a ribonucleoside 5'-diphosphate + [thioredoxin]-dithiol [RHEA:23252]

Pathway: DNA replication (genetic information processing) in Bacillus smithii 7_3_47FAA.
